Ubiquinone biosynthesis in Gemmobacter megaterium

Class: Cofactor biosynthesis. Proteins placed by automatic annotation (unreviewed entries).

Member: 4-hydroxybenzoate polyprenyltransferase (EC 2.5.1.39). Genes: ubiA (SAMN05421774_102456, A0A1N7M6G1)
  all-trans-octaprenyl diphosphate + 4-hydroxybenzoate = 4-hydroxy-3-(all-trans-octaprenyl)benzoate + diphosphate [RHEA:27782]
Member: 2-methoxy-6-polyprenyl-1,4-benzoquinol methylase (EC 2.1.1.201); demethylmenaquinone methyltransferase (EC 2.1.1.163). Genes: ubiE (SAMN05421774_105234, A0A1N7PGJ6)
  a 2-methoxy-6-(all-trans-polyprenyl)benzene-1,4-diol + S-adenosyl-L-methionine = a 5-methoxy-2-methyl-3-(all-trans-polyprenyl)benzene-1,4-diol + S-adenosyl-L-homocysteine + H(+) [RHEA:28286]
  a 2-demethylmenaquinol + S-adenosyl-L-methionine = a menaquinol + S-adenosyl-L-homocysteine + H(+) [RHEA:42640]
Member: 3-demethylubiquinol 3-O-methyltransferase (EC 2.1.1.64); 2-polyprenyl-6-hydroxyphenol methylase (EC 2.1.1.222). Genes: ubiG (SAMN05421774_105101, A0A1N7PAE4)
  a 3-demethylubiquinol + S-adenosyl-L-methionine = a ubiquinol + S-adenosyl-L-homocysteine + H(+) [RHEA:44380]
  a 3-(all-trans-polyprenyl)benzene-1,2-diol + S-adenosyl-L-methionine = a 2-methoxy-6-(all-trans-polyprenyl)phenol + S-adenosyl-L-homocysteine + H(+) [RHEA:31411]
Other members. Genes: SAMN05421774_101772 (A0A1N7KYN9), SAMN05421774_104159 (A0A1N7NVD2), SAMN05421774_105233 (A0A1N7PH31)
